# Benzoate degradation - Candidatus Sumerlaea chitinivorans
KEGG pathway schv00362
Organism: Candidatus Sumerlaea chitinivorans (Prokaryotes > Bacteria > Bacteria incertae sedis > Sumerlaea)
The steps and any description are KEGG's general ones. This genome's genes are matched to them by orthology.
Class: Metabolism > Xenobiotics biodegradation and metabolism

Reactions
- Acetoacetyl-CoA => Acetyl-CoA. 2 Acetyl-CoA <=> CoA + Acetoacetyl-CoA (R00238, EC 2.3.1.9). Catalysed by acetyl-CoA C-acetyltransferase: BRCON_2380.
